Protein homeostasis > protein quality control > Hsp90 chaperone system > Hsp90-co-chaperone (SGT1)
Dioscorea dumetorum, MapMan bin assignment (PLAZA 5.0)

Identifier: 19.1.6.3
Parent bin: Protein homeostasis > protein quality control > Hsp90 chaperone system

Genes assigned to this bin (4):
DDU231G0008, DDU314G0091, DDU556G1389, DDU789G0006
